Organism: Pontibacillus chungwhensis HN14, genome GCF_030166655.1 (Bacilli); 9 of 12 orthologous groups of one pathway present.

- AtpA, FoF1-type ATP synthase, alpha subunit (COG0056; EC 7.1.2.2): QNI29_RS19415 (WP_231417746.1, 502 aa)
  ATP + H2O + 4 H(+)(in) = ADP + phosphate + 5 H(+)(out)
- AtpD, FoF1-type ATP synthase, beta subunit (COG0055; EC 7.1.2.2): QNI29_RS19405 (WP_231417748.1, 471 aa)
  ATP + H2O + 4 H(+)(in) = ADP + phosphate + 5 H(+)(out)
- AtpG, FoF1-type ATP synthase, gamma subunit (COG0224; EC 7.1.2.2): QNI29_RS19410 (WP_231417747.1, 286 aa)
  ATP + H2O + 4 H(+)(in) = ADP + phosphate + 5 H(+)(out)
- AtpH, FoF1-type ATP synthase, delta subunit (COG0712; EC 7.1.2.2): QNI29_RS19420 (WP_231417745.1, 181 aa)
  ATP + H2O + 4 H(+)(in) = ADP + phosphate + 5 H(+)(out)
- AtpC, FoF1-type ATP synthase, epsilon subunit (COG0355; EC 7.1.2.2): QNI29_RS19400 (WP_231417749.1, 133 aa)
  ATP + H2O + 4 H(+)(in) = ADP + phosphate + 5 H(+)(out)
- AtpB, FoF1-type ATP synthase, membrane subunit a (COG0356; EC 7.1.2.2): QNI29_RS19435 (WP_231417742.1, 240 aa)
  ATP + H2O + 4 H(+)(in) = ADP + phosphate + 5 H(+)(out)
- AtpF, FoF1-type ATP synthase, membrane subunit b or b' (COG0711; EC 7.1.2.2): QNI29_RS19425 (WP_231417744.1, 179 aa)
  ATP + H2O + 4 H(+)(in) = ADP + phosphate + 5 H(+)(out)
- AtpE, FoF1-type ATP synthase, membrane subunit c/Archaeal/vacuolar-type H+-ATPase, subunit K (COG0636; EC 7.1.2.2): QNI29_RS19430 (WP_284526997.1, 70 aa)
  ATP + H2O + 4 H(+)(in) = ADP + phosphate + 5 H(+)(out)
- AtpZ, FoF1-type ATP synthase AtpZ/Atp1/AtpQ subunit, putative Ca2+/Mg2+ transporter (COG5336; EC 7.1.2.2): QNI29_RS19445 (WP_036779991.1, 72 aa)
  ATP + H2O + 4 H(+)(in) = ADP + phosphate + 5 H(+)(out)
Not found in this genome: AtpI (COG3312), Atp1 (COG5756), AtpR (COG5757)

Pathway or system: FoF1-type ATP synthase.
